Organism: Beta vulgaris
Source: MapMan bin assignment (PLAZA 5.0)

Genes assigned to this bin (1):
- EL10Ac2g02619

MapMan bin: RNA processing > RNA surveillance > exosome complex > associated co-factor activities > SUPERKILLER (SKI) regulation complex > component SKI8/VIP3
Identifier: 16.4.1.2.6.3
Parent bin: RNA processing > RNA surveillance > exosome complex > associated co-factor activities > SUPERKILLER (SKI) regulation complex
